Organism: Methyloligella GL2, genome GCF_013341275.1 (Alphaproteobacteria); 11 of 11 orthologous groups of one pathway present.

- MurA, UDP-N-acetylglucosamine enolpyruvyl transferase (COG0766; EC 2.5.1.7): HT051_RS14050 (WP_174542616.1, 429 aa)
  phosphoenolpyruvate + UDP-N-acetyl-alpha-D-glucosamine = UDP-N-acetyl-3-O-(1-carboxyvinyl)-alpha-D-glucosamine + phosphate
- MurB, UDP-N-acetylmuramate dehydrogenase (COG0812; 1.3.1.98): HT051_RS11375 (WP_174542986.1, 293 aa)
  UDP-N-acetyl-alpha-D-muramate + NADP(+) = UDP-N-acetyl-3-O-(1-carboxyvinyl)-alpha-D-glucosamine + NADPH + H(+)
- MurC, UDP-N-acetylmuramate-alanine ligase (COG0773; EC 6.3.2.8): HT051_RS11380 (WP_174542139.1, 476 aa)
  UDP-N-acetyl-alpha-D-muramate + L-alanine + ATP = UDP-N-acetyl-alpha-D-muramoyl-L-alanine + ADP + phosphate + H(+)
- MurD, UDP-N-acetylmuramoylalanine-D-glutamate ligase (COG0771; EC 6.3.2.9): HT051_RS11395 (WP_174542142.1, 469 aa)
  UDP-N-acetyl-alpha-D-muramoyl-L-alanine + D-glutamate + ATP = UDP-N-acetyl-alpha-D-muramoyl-L-alanyl-D-glutamate + ADP + phosphate + H(+)
- MurE, UDP-N-acetylmuramyl tripeptide synthase (COG0769; EC 6.3.2.13): HT051_RS11410 (WP_174542145.1, 487 aa)
  UDP-N-acetyl-alpha-D-muramoyl-L-alanyl-D-glutamate + meso-2,6-diaminopimelate + ATP = UDP-N-acetyl-alpha-D-muramoyl-L-alanyl-gamma-D-glutamyl-meso-2,6-diaminopimelate + ADP + phosphate + H(+)
- MurF, UDP-N-acetylmuramyl pentapeptide synthase (COG0770; EC 6.3.2.10): HT051_RS11405 (WP_174542144.1, 471 aa)
  UDP-N-acetyl-alpha-D-muramoyl-L-alanyl-gamma-D-glutamyl-L-lysine + D-alanyl-D-alanine + ATP = UDP-N-acetyl-alpha-D-muramoyl-L-alanyl-gamma-D-glutamyl-L-lysyl-D-alanyl-D-alanine + ADP + phosphate + H(+)
- Rfe, UDP-N-acetylmuramyl pentapeptide phosphotransferase/UDP-N-acetylglucosamine-1-phosphate transferase (COG0472; EC 2.7.8.13): HT051_RS11400 (WP_174542143.1, 361 aa), HT051_RS13545 (WP_174542528.1, 337 aa)
  UDP-N-acetyl-alpha-D-muramoyl-L-alanyl-gamma-D-glutamyl-L-lysyl-D-alanyl-D-alanine + di-trans,octa-cis-undecaprenyl phosphate = Mur2Ac(oyl-L-Ala-gamma-D-Glu-L-Lys-D-Ala-D-Ala)-di-trans,octa-cis-undecaprenyl diphosphate + UMP
- MurG, UDP-N-acetylglucosamine:LPS N-acetylglucosamine transferase (COG0707; EC 2.4.1.227): HT051_RS11385 (WP_174542140.1, 366 aa)
  Mur2Ac(oyl-L-Ala-gamma-D-Glu-L-Lys-D-Ala-D-Ala)-di-trans,octa-cis-undecaprenyl diphosphate + UDP-N-acetyl-alpha-D-glucosamine = beta-D-GlcNAc-(1->4)-Mur2Ac(oyl-L-Ala-gamma-D-Glu-L-Lys-D-Ala-D-Ala)-di-trans,octa-cis-undecaprenyl diphosphate + UDP + H(+)
- MurI, Glutamate racemase (COG0796; EC 5.1.1.3): HT051_RS14590 (WP_174542705.1, 277 aa)
  L-glutamate = D-glutamate
- DdlA, D-alanine-D-alanine ligase (COG1181; EC 6.3.2.4): HT051_RS11370 (WP_174542138.1, 311 aa)
  2 D-alanine + ATP = D-alanyl-D-alanine + ADP + phosphate + H(+)
- Alr, Alanine racemase (COG0787; EC 5.1.1.1): HT051_RS08335 (WP_246810028.1, 387 aa)
  L-alanine = D-alanine

Pathway or system: Mureine biosynthesis.
